Organism: Tenacibaculum maritimum NCIMB 2154. Proteins placed by automatic annotation (unreviewed entries).

Sub-pathway: (S)-dihydroorotate from bicarbonate
Step 1 of 3: carbamoyl-phosphate synthase (glutamine-hydrolyzing) (EC 6.3.5.5); glutaminase (EC 3.5.1.2). Genes: carA (MARIT_2342, A0A2H1EBE7)
  hydrogencarbonate + L-glutamine + 2 ATP + H2O = carbamoyl phosphate + L-glutamate + 2 ADP + phosphate + 2 H(+) [RHEA:18633]
  L-glutamine + H2O = L-glutamate + NH4(+) [RHEA:15889]
Step 2 of 3: aspartate carbamoyltransferase (EC 2.1.3.2). Genes: pyrB (MARIT_1422, A0A2H1E9A6)
  carbamoyl phosphate + L-aspartate = N-carbamoyl-L-aspartate + phosphate + H(+) [RHEA:20013]

Sub-pathway: orotate from (S)-dihydroorotate (quinone route)
Step 1 of 1: dihydroorotate dehydrogenase (quinone) (EC 1.3.5.2). Genes: pyrD (MARIT_1543, A0A2H1E9B5)
  (S)-dihydroorotate + a quinone = orotate + a quinol [RHEA:30187]

Sub-pathway: UMP from orotate
Step 1 of 2: orotate phosphoribosyltransferase (EC 2.4.2.10). Genes: pyrE (MARIT_1076, A0A2H1E8I8)
  orotidine 5'-phosphate + diphosphate = orotate + 5-phospho-alpha-D-ribose 1-diphosphate [RHEA:10380]
Step 2 of 2: orotidine-5'-phosphate decarboxylase (EC 4.1.1.23). Genes: pyrF (MARIT_2488, A0A2H1ECA0)
  orotidine 5'-phosphate + H(+) = UMP + CO2 [RHEA:11596]

Pathway: UMP biosynthesis via de novo pathway (pyrimidine metabolism) in Tenacibaculum maritimum NCIMB 2154.
